# Ehf
Organism: Rattus norvegicus (translated from human by orthology)
Evidence: text mining, prediction, high-throughput screens or automatic expansion of pathway diagrams; not curated as such by hand
Identifier: B2RYD8

Text-mined or predicted regulation:
A0A0G2JSI8 regulates transcription of Ehf [HTRIdb, ReMap, DoRothEA confidence D; PMID 20610535]
Elf3 (ETS-related transcription factor Elf-3) induces transcription of Ehf [ExTRI, GEREDB; PMID 18475289]
Transcription factors without a cited paper, each regulates transcription of Ehf: A0A0G2JXN7, A6JIQ4, Bcl11a, Ebf1, Ep300, Mef2a, Nfkb1, Pax5, Smc3, Sp1, Spi1, Tcf12, Usf2, Yy1, Zeb1 [ENCODE-distal]; A0A0G2K331, A0A8I6AKC1, A6IUK8, A6IXY6, A6JX14, A6JXS1, A6K0R2, Adnp, Arid3a, Atf3, Atf7, Cdx2, Cebpb, Cebpd, Crem, Esrra, Fosl1, Foxk2, Foxm1, Gata6, Hhex, Hmbox1, Ikzf1, Irf1, Jun, Jund, Klf6, Meis2, Nr1h2, Nr2f2, Nr2f6, Nr3c1, Nr5a2, Pdx1, Pgr, Pknox1, Prox1, Q6MG87, Snai2, Sox13, Sox6, Tcf7, Tcf7l2, Tead2, Zc3h8, Zfp658, Znf24, Znf750 [ReMap, DoRothEA confidence D]; A0A8I5ZMQ8, Ets1, Fos, Mitf, Tp53 [PAZAR, DoRothEA confidence D]; A6KC47, Grhl2, Hnf1b, Hnf4g, Sox9, Tfap2a, Tp63 [ARACNe-GTEx, ReMap, DoRothEA confidence C]; Batf, Rxra [ENCODE-distal, ReMap, DoRothEA confidence D]; Egr1 [ENCODE-distal, PAZAR, DoRothEA confidence D]; Foxa1, Hnf4a [ARACNe-GTEx, PAZAR, ReMap, DoRothEA confidence B]; Gata2, Gata3 [PAZAR, ReMap, DoRothEA confidence B]; Nfe2l2 [HOCOMOCO, JASPAR, ReMap, DoRothEA confidence C]; Tfap2c [ARACNe-GTEx, PAZAR, DoRothEA confidence D]